Organism: Arabidopsis thaliana
Source: MapMan bin assignment (Mercator4 X4, Ensembl Plants 39)

Genes assigned to this bin (2):
- TAF6B (TBP-ASSOCIATED FACTOR 6B)
- TAFII59 (TATA BOX ASSOCIATED FACTOR II 59)

MapMan bin: RNA biosynthesis > RNA polymerase II-dependent transcription > pre-initiation complex > TFIId basal transcription regulation complex > TAF6 component
Identifier: 15.3.2.3.6
Parent bin: RNA biosynthesis > RNA polymerase II-dependent transcription > pre-initiation complex > TFIId basal transcription regulation complex
